Hippo signaling pathway - Chionomys nivalis (European snow vole)
KEGG pathway cnl04390
Organism: Chionomys nivalis (European snow vole) (Eukaryotes > Animals > Mammals > Rodents)
Projected from a reference pathway through KEGG orthologs, so not all of it need apply to this organism.
Only part of this genome's gene assignments is listed here.
Class: Environmental Information Processing > Signal transduction

Interactions and regulation (reference wiring, genes placed by orthology)
- Crb2/Crb1 binds Crb2/Crb1.
- Cdh1 binds Cdh1.
- Pard3 binds Pard6a/Pard6b/Pard6g.
- Pard6a/Pard6b/Pard6g binds Prkcz/Prkci.
- Patj binds Pals1.
- Pals1 binds Amot.
- Amot binds Yap1/Wwtr1.
- Wtip/Limd1/Ajuba inhibits Sav1 and Lats1/Lats2.
- Lats1/Lats2 inhibits Yap1/Wwtr1 by phosphorylation.
- The complex of Llgl2/Llgl1 + Scrib + Dlg1 group (Dlg1, Dlg3, Dlg4, 130884798 [DLG5]) indirectly inhibits Yap1/Wwtr1.
- Fbxw11/Btrc/130870293 [FBXW1_11] inhibits Yap1/Wwtr1.
- Csnk1d inhibits Yap1/Wwtr1.
- The complex of Yap1/Wwtr1 + Tp73 induces expression of Bbc3.
- The complex of Yap1/Wwtr1 + Tead2 group (Tead2, Tead1, Tead4, 130872432 [TEAD]) induces expression of Ccn2 and Gli2.
- Tgfb1/Tgfb2/Tgfb3 activates Tgfbr1/Tgfbr2.
- Tgfbr1/Tgfbr2 activates Smad2/Smad3/130874603 [SMAD2] by phosphorylation.
- Smad2/Smad3/130874603 [SMAD2] activates Bmpr1a/Bmpr1b/Bmpr2 and Smad1 by phosphorylation.
- Smad2/Smad3/130874603 [SMAD2] binds Smad4.
- Bmpr1a/Bmpr1b/Bmpr2 activates Smad1 by phosphorylation.
- Smad1 binds Smad4.
- Yap1 inhibits Tgfbr1/Tgfbr2 and Smad2/Smad3/130874603 [SMAD2].
- Ppp2cb group (Ppp2cb, Ppp2ca, Ppp2r1a, Ppp2r1b, Ppp2r2c, Ppp2r2d, Ppp2r2a, Ppp2r2b, 130886701 [PPP2C]) activates Yap1/Wwtr1 by dephosphorylation.
- Ppp1cc/Ppp1ca/Ppp1cb activates Yap1/Wwtr1 by dephosphorylation.
- Yap1/Wwtr1 induces expression of Birc5, Itgb2 and Fgf1.
- The complex of Smad4 + Yap1/Wwtr1 + Smad2/Smad3/130874603 [SMAD2] induces expression of Serpine1 and Ccn2.
- Bmp2 group (Bmp2, Bmp4, Bmp5, Bmp6, Bmp7, Gdf5, Gdf6, Amh, 130887957 [GDF7], 130876057 [AMH]) activates Bmpr1a/Bmpr1b/Bmpr2.
- Wnt1 group (Wnt1, Wnt2, Wnt2b, Wnt4, Wnt5a, Wnt5b, Wnt6, Wnt7b, Wnt7a, Wnt10a, Wnt10b, Wnt11, Wnt16) activates Fzd1 group (Fzd1, Fzd7, Fzd2, Fzd3, Fzd4, Fzd8, Fzd5, Fzd6, Fzd9, Fzd10).
- Fzd1 group activates Dvl3/Dvl2/Dvl1.
- The complex of Csnk1d + Dvl3/Dvl2/Dvl1 inhibits Gsk3b.
- Gsk3b inhibits the complex of Ctnnb1 + Apc2/Apc + Axin1/Axin2 by phosphorylation.
- The complex of Wwtr1 + Ywhab group (Ywhab, Ywhaq, Ywhaz, Ywhae, Ywhag, Ywhah, 130872913 [YWHAB_Q_Z]) inhibits Csnk1d.
- Ctnnb1 activates Tcf7/Tcf7l2/Lef1.
- The complex of Smad1 + Smad4 + Yap1 induces expression of Id2.
- The complex of Tcf7/Tcf7l2/Lef1 + Tead2 group + Yap1 induces expression of Axin1/Axin2, Nkd1/Nkd2, Myc, Ccnd1/Ccnd2/Ccnd3, Sox2, Snai2 and Birc2/Birc5/130873648 [BIRC2_3].
- Ctnna3/Ctnna2/Ctnna1 activates Ywhab group.
- Ywhab group binds Yap1/Wwtr1.

Genes
- Wnt2 (130877560): wingless-type MMTV integration site family, member 2 [K00182]
- Wnt2b (130889419): wingless-type MMTV integration site family, member 2 [K00182]
- Wnt4 (130884444): wingless-type MMTV integration site family, member 4 [K00408]
- Wnt5a (130874800): wingless-type MMTV integration site family, member 5 [K00444]
- Wnt5b (130881966): wingless-type MMTV integration site family, member 5 [K00444]
- Wnt6 (130865020): wingless-type MMTV integration site family, member 6 [K00445]
- Wnt7b (130888678): wingless-type MMTV integration site family, member 7 [K00572]
- Wnt7a (130889282): wingless-type MMTV integration site family, member 7 [K00572]
- Wnt10a (130870135): wingless-type MMTV integration site family, member 10 [K01357]
- Wnt10b (130888752): wingless-type MMTV integration site family, member 10 [K01357]
- Wnt11 (130865277): wingless-type MMTV integration site family, member 11 [K01384]
- Wnt16 (130886259): wingless-type MMTV integration site family, member 16 [K01558]
- Apc2 (130875662): adenomatosis polyposis coli protein [K02085]
- Apc (130886816): adenomatosis polyposis coli protein [K02085]
- Ctnnb1 (130873966): catenin beta 1 [K02105]
- Axin1 (130878159): axin 1 [K02157]
- Fzd2 (130878725): frizzled 2 [K02235]
- Fzd3 (130884651): frizzled 3 [K02329]
- Dvl3 (130871484): segment polarity protein dishevelled [K02353]
- Dvl2 (130876988): segment polarity protein dishevelled [K02353]
- Dvl1 (130883348): segment polarity protein dishevelled [K02353]
- Fzd4 (130865300): frizzled 4 [K02354]
- Fzd8 (130863771): frizzled 5/8 [K02375]
- Fzd5 (130870092): frizzled 5/8 [K02375]
- Fzd6 (130889110): frizzled 6 [K02376]
- Fzd1 (130867061): frizzled 1/7 [K02432]
- Fzd7 (130867076): frizzled 1/7 [K02432]
- Tcf7 (130877513): transcription factor 7 [K02620]
- Fzd9 (130871554): frizzled 9/10 [K02842]
- Fzd10 (130871682): frizzled 9/10 [K02842]
- Gsk3b (130871057): glycogen synthase kinase 3 beta [K03083; EC 2.7.11.26]
- Wnt1 (130889117): wingless-type MMTV integration site family, member 1 [K03209]
- Nkd1 (130863711): naked cuticle [K03213]
- Nkd2 (130887334): naked cuticle [K03213]
- 130870293: F-box and WD-40 domain protein 1/11 [K03362]
- Fbxw11 (130877277): F-box and WD-40 domain protein 1/11 [K03362]
- Btrc (130879183): F-box and WD-40 domain protein 1/11 [K03362]
- Ppp2r1a (130870400): serine/threonine-protein phosphatase 2A regulatory subunit A [K03456]
- Ppp2r1b (130873198): serine/threonine-protein phosphatase 2A regulatory subunit A [K03456]
- Serpine1 (130871169): plasminogen activator inhibitor 1 [K03982]
- Pard3 (130863442): partitioning defective protein 3 [K04237]
- Ppp2r2c (130875953): serine/threonine-protein phosphatase 2A regulatory subunit B [K04354]
- Ppp2r2d (130879411): serine/threonine-protein phosphatase 2A regulatory subunit B [K04354]
- Ppp2r2a (130884908): serine/threonine-protein phosphatase 2A regulatory subunit B [K04354]
- Ppp2r2b (130886657): serine/threonine-protein phosphatase 2A regulatory subunit B [K04354]
- Myc (130888735): Myc proto-oncogene protein [K04377]
- Ppp2cb (130862976): serine/threonine-protein phosphatase 2A catalytic subunit [K04382; EC 3.1.3.16]
- Ppp2ca (130877471): serine/threonine-protein phosphatase 2A catalytic subunit [K04382; EC 3.1.3.16]
- 130886701: serine/threonine-protein phosphatase 2A catalytic subunit [K04382; EC 3.1.3.16]
- Axin2 (130877142): axin 2 [K04385]
- Tgfbr2 (130873049): TGF-beta receptor type-2 [K04388; EC 2.7.11.30]
- Tcf7l2 (130879157): transcription factor 7-like 2 [K04491]
- Lef1 (130889496): lymphoid enhancer-binding factor 1 [K04492]
- 130874603: mothers against decapentaplegic homolog 2 [K04500]
- Smad2 (130886841): mothers against decapentaplegic homolog 2 [K04500]
- Smad4 (130886557): mothers against decapentaplegic homolog 4 [K04501]
- Ccnd1 (130880652): G1/S-specific cyclin-D1 [K04503]
- Bmp4 (130885356): bone morphogenetic protein 4 [K04662]
- Bmp5 (130873010): bone morphogenetic protein 5 [K04663]
- Gdf5 (130882030): growth differentiation factor 5 [K04664]
- Amh (130876056): anti-mullerian hormone [K04665]
- 130876057: anti-mullerian hormone [K04665]
- Bmpr2 (130866789): bone morphogenetic protein receptor type-2 [K04671; EC 2.7.11.30]
- Bmpr1a (130874345): bone morphogenetic protein receptor type-1A [K04673; EC 2.7.11.30]
- Tgfbr1 (130887801): TGF-beta receptor type-1 [K04674; EC 2.7.11.30]
- Smad1 (130863776): mothers against decapentaplegic homolog 1 [K04676]
- Cdh1 (130863756): cadherin 1, type 1, E-cadherin [K05689]
- Ctnna3 (130861831): catenin alpha [K05691]
- Ctnna2 (130872743): catenin alpha [K05691]
- Ctnna1 (130886500): catenin alpha [K05691]
- Actb (130871006): actin beta/gamma 1 [K05692]
- 130875114: actin beta/gamma 1 [K05692]
- Actg1 (130877195): actin beta/gamma 1 [K05692]
- Snai2 (130871732): snail 2 [K05706]
- Prkci (130865921): atypical protein kinase C iota type [K06069; EC 2.7.11.13]
- Pals1 (130882575): MAGUK p55 subfamily member 5 [K06091]
- Patj (130883333): InaD-like protein [K06092]
- Pard6a (130863578): partitioning defective protein 6 [K06093]
- Pard6b (130881309): partitioning defective protein 6 [K06093]
- Pard6g (130886669): partitioning defective protein 6 [K06093]
- Llgl2 (130877324): lethal(2) giant larvae protein [K06094]
- Llgl1 (130878180): lethal(2) giant larvae protein [K06094]
- Ppp1cc (130871236): serine/threonine-protein phosphatase PP1 catalytic subunit [K06269; EC 3.1.3.16]
- Ppp1ca (130880331): serine/threonine-protein phosphatase PP1 catalytic subunit [K06269; EC 3.1.3.16]
- Ppp1cb (130881747): serine/threonine-protein phosphatase PP1 catalytic subunit [K06269; EC 3.1.3.16]
- Itgb2 (130862370): integrin beta 2 [K06464]
- Ywhae (130877558): 14-3-3 protein epsilon [K06630]
- Ccn2 (130865216): connective tissue growth factor (insulin-like growth factor-binding protein 8) [K06827]
- Birc5 (130878784): baculoviral IAP repeat-containing protein 5 isoform X1 [K08731]
- Lats1 (130864295): serine/threonine-protein kinase LATS1/2 [K08791; EC 2.7.11.1]
- Lats2 (130885029): serine/threonine-protein kinase LATS1/2 [K08791; EC 2.7.11.1]
- Csnk1d (130877111): casein kinase 1, delta [K08959; EC 2.7.11.1]
- Tead2 (130869000): transcriptional enhancer factor [K09448]
- 130872432: transcriptional enhancer factor [K09448]
- Tead1 (130879669): transcriptional enhancer factor [K09448]
- Tead4 (130881735): transcriptional enhancer factor [K09448]
- Rassf1 (130872777): Ras association domain-containing protein 1 [K09850]
- Rassf6 (130876191): Ras association domain-containing protein 6 [K09854]
- Bbc3 (130869745): Bcl-2-binding component 3 [K10132]
- Tp73 (130883621): tumor protein p73 [K10148]
- Ccnd2 (130876372): G1/S-specific cyclin-D2 [K10151]
- Ccnd3 (130890551): G1/S-specific cyclin-D3 [K10152]
- Dlg4 (130876987): discs large protein 4 [K11828]
- Dlg1 (130871098): disks large protein 1 [K12076]
- Tgfb1 (130870486): transforming growth factor beta-1 [K13375]
- Tgfb2 (130874758): transforming growth factor beta-2 [K13376]
- Tgfb3 (130882534): transforming growth factor beta-3 [K13377]
- Bmpr1b (130889473): bone morphogenetic protein receptor type-1B [K13578; EC 2.7.11.30]
- Birc2 (130872772): baculoviral IAP repeat-containing protein 2/3 [K16060]
- 130873648: baculoviral IAP repeat-containing protein 2/3 [K16060]
- Scrib (130888552): protein scribble [K16175]
- 130872913: 14-3-3 protein beta/theta/zeta [K16197]
- Ywhab (130881231): 14-3-3 protein beta/theta/zeta [K16197]
- Ywhaq (130885101): 14-3-3 protein beta/theta/zeta [K16197]
- Ywhaz (130888665): 14-3-3 protein beta/theta/zeta [K16197]
- Ywhag (130871850): 14-3-3 protein gamma/eta [K16198]
- Ywhah (130875958): 14-3-3 protein gamma/eta [K16198]
- Bmp6 (130886062): bone morphogenetic protein 6 [K16620]
- Bmp7 (130882038): bone morphogenetic protein 7 [K16621]
- Crb2 (130864299): protein crumbs [K16681]
- Crb1 (130874158): protein crumbs [K16681]
- Wtip (130870545): LIM domain-containing protein [K16682]
- Limd1 (130873834): LIM domain-containing protein [K16682]
- Ajuba (130885352): LIM domain-containing protein [K16682]
- Nf2 (130875520): merlin [K16684]
- Sav1 (130882305): scaffold protein salvador [K16686]
- Yap1 (130872540): transcriptional coactivator YAP1 [K16687]
- Sox2 (130866117): transcription factor SOX2 (SOX group B) [K16796]
- Gli2 (130875110): zinc finger protein GLI2 [K16798]
- Amot (130867586): angiomotin [K16819]
- Wwtr1 (130865962): WW domain-containing transcription regulator protein 1 [K16820]
- Frmd6 (130882511): FERM domain-containing protein 6 [K16822]
- Id2 (130878089): DNA-binding protein inhibitor ID2 [K17693]
- Fgf1 (130886703): fibroblast growth factor 1 [K18496]
- Prkcz (130883393): atypical protein kinase C zeta type [K18952; EC 2.7.11.13]
- Gdf6 (130888285): growth differentiation factor 6 [K20012]
- 130887957: growth differentiation factor 7 [K20013]
- Dlg3 (130867237): discs large protein 3 [K21098]
- Bmp2 (130881428): bone morphogenetic protein 2 [K21283]
- Smad3 (130872473): mothers against decapentaplegic homolog 3 [K23605]
- 130884798: discs large protein 5 [K24050]
